MapMan bin: Lipid metabolism > galactolipid and sulfolipid biosynthesis
Species: Physcomitrium patens
Database: MapMan bin assignment (PLAZA 5.0)
Identifier: 5.3
Parent bin: Lipid metabolism
Child terms with annotated genes: Lipid metabolism > galactolipid and sulfolipid biosynthesis > phosphatidate phosphatase (3); Lipid metabolism > galactolipid and sulfolipid biosynthesis > monogalactosyldiacylglycerol synthase (MGD) (2); Lipid metabolism > galactolipid and sulfolipid biosynthesis > digalactosyldiacylglycerol synthase (DGD) (4); Lipid metabolism > galactolipid and sulfolipid biosynthesis > galactolipid galactosyltransferase (SFR2) (2); Lipid metabolism > galactolipid and sulfolipid biosynthesis > plastidial UDP-glucose pyrophosphorylase (1); Lipid metabolism > galactolipid and sulfolipid biosynthesis > UDP-sulfoquinovose synthase (1); Lipid metabolism > galactolipid and sulfolipid biosynthesis > UDP-sulfoquinovose:DAG sulfoquinovosyltransferase (2)

Lipid metabolism > galactolipid and sulfolipid biosynthesis > phosphatidate phosphatase (3):
Pp3c11_3030, LOC112284723, Pp3c11_3010

Lipid metabolism > galactolipid and sulfolipid biosynthesis > monogalactosyldiacylglycerol synthase (MGD) (2):
LOC112295608 LOC112296119

Lipid metabolism > galactolipid and sulfolipid biosynthesis > digalactosyldiacylglycerol synthase (DGD) (4):
LOC112284585, LOC112273247, LOC112276128, LOC112288652

Lipid metabolism > galactolipid and sulfolipid biosynthesis > galactolipid galactosyltransferase (SFR2) (2):
- LOC112279995 (galactolipid galactosyltransferase SFR2, chloroplastic)
- LOC112290514 (galactolipid galactosyltransferase SFR2, chloroplastic)

Lipid metabolism > galactolipid and sulfolipid biosynthesis > plastidial UDP-glucose pyrophosphorylase (1):
- LOC112275077 (UTP--glucose-1-phosphate uridylyltransferase 3, chloroplastic)

Lipid metabolism > galactolipid and sulfolipid biosynthesis > UDP-sulfoquinovose synthase (1):
LOC112287615

Lipid metabolism > galactolipid and sulfolipid biosynthesis > UDP-sulfoquinovose:DAG sulfoquinovosyltransferase (2):
- LOC112287094 (sulfoquinovosyl transferase SQD2)
- LOC112292341 (sulfoquinovosyl transferase SQD2)
